Organism: Mus musculus
Source: Rat Genome Database disease ontology annotations
Evidence codes: ISO sequence orthology

Genes annotated directly (1):
- Nr2f2 (nuclear receptor subfamily 2, group F, member 2): ISO from OMIM; ISO from ClinVar PMID:25741868

Disease: 46,XX sex reversal 5
A 46,XX sex reversal that is characterized by genital virilization in 46,XX individuals, associated with congenital heart disease and variable somatic anomalies including blepharophimosis-ptosis-epicanthus inversus syndrome and congenital diaphragmatic hernia and that has material basis in heterozygous mutation in the NR2F2 gene on chromosome 15q26.
Identifier: DOID:0080943
Synonyms: SRXX5
Parent terms: is a autosomal dominant disease; is a 46,XX sex reversal
